EMBL GEMs Streptococcus criceti HS 6: Membrane Metabolism
Organism: Streptococcus criceti HS 6
9 reactions.
The model file names no subsystems; reactions are grouped by the subsystem or pathway that their identifiers have in BiGG, VMH, KEGG or MetaCyc, so a group may be only a fragment of its pathway.

reaction | equation | compartment | EC | gene rule | PMID
FASm220 | 3 H+ + (S)-Methylmalonyl-CoA + 2 Nicotinamide adenine dinucleotide phosphate - reduced + Arachidic acid -> CO2 + Coenzyme A + H2O + 2 Nicotinamide adenine dinucleotide phosphate + Methyl behenic acid | cytosol | - | - | -
FASm240 | 3 H+ + (S)-Methylmalonyl-CoA + 2 Nicotinamide adenine dinucleotide phosphate - reduced + Methyl behenic acid -> CO2 + Coenzyme A + H2O + 2 Nicotinamide adenine dinucleotide phosphate + Dimethyl lignoceric acid | cytosol | - | - | -
FASm260 | 3 H+ + (S)-Methylmalonyl-CoA + 2 Nicotinamide adenine dinucleotide phosphate - reduced + Dimethyl lignoceric acid -> CO2 + Coenzyme A + H2O + 2 Nicotinamide adenine dinucleotide phosphate + Tri-methyl hexacosanoate | cytosol | - | - | -
FASm280 | 3 H+ + (S)-Methylmalonyl-CoA + 2 Nicotinamide adenine dinucleotide phosphate - reduced + Tri-methyl hexacosanoate -> CO2 + Coenzyme A + H2O + 2 Nicotinamide adenine dinucleotide phosphate + Tetra-methyl octacosanoate | cytosol | - | - | -
PDIMAS | 2 H+ + 2 Tetra-methyl octacosanoate + Phthiocerol A -> 2 H2O + Phthiocerol dimycocerosate A (Mtb) | cytosol | - | - | -
PREPTHS | 14 H+ + 2 Malonyl-CoA + 2 (S)-Methylmalonyl-CoA + 10 Nicotinamide adenine dinucleotide phosphate - reduced + Eicosanoyl-ACP (n-C20:0) -> 2 CO2 + 4 Coenzyme A + 5 H2O + 10 Nicotinamide adenine dinucleotide phosphate + Phthiocerol precursor bound ACP | cytosol | - | - | -
PREPHACPH | H2O + Phthiocerol precursor bound ACP -> Acyl carrier protein + H+ + Phthiocerol precursor | cytosol | - | - | -
PHTHDLS | H+ + Phthiocerol precursor -> CO2 + Phthiodolone | cytosol | - | - | -
PHTHS | S-Adenosyl-L-methionine + Nicotinamide adenine dinucleotide phosphate - reduced + Phthiodolone -> S-Adenosyl-L-homocysteine + Nicotinamide adenine dinucleotide phosphate + Phthiocerol A | cytosol | - | - | -